# Integrated stress response (ISR) signaling pathway - Ceratina calcarata (carpenter bee)
KEGG pathway ccal04156
Organism: Ceratina calcarata (carpenter bee) (Eukaryotes > Animals > Insects > Hymenoptera)
The steps and any description are KEGG's general ones. This genome's genes are matched to them by orthology.
Class: Cellular Processes > Cell growth and death

[Genes]
* Hsc70-3 (108625330): endoplasmic reticulum chaperone BiP [K09490; EC 5.6.1.10]
* 108632453: eukaryotic translation initiation factor 2-alpha kinase [K08860; EC 2.7.11.1]
* 108628228: uncharacterized protein LOC108628228 [K16196; EC 2.7.11.1]
* Atg8a (108622225): gamma-aminobutyric acid receptor-associated protein [K08341]
* Hsp90 (108628066): heat shock protein 83-like [K04079]
* 108630340: heat shock protein 83 [K04079]
* 108623133: coiled-coil-helix-coiled-coil-helix domain-containing protein 2 [K22758]
* Lon (108628100): lon protease homolog, mitochondrial isoform X2 [K08675; EC 3.4.21.53]
* 108628380: eukaryotic translation initiation factor 2-alpha kinase 1-like isoform X1 [K16194; EC 2.7.11.1]
* eIF2alpha (108623405): eukaryotic translation initiation factor 2 subunit 1 [K03237]
* eIF2beta (108629071): eukaryotic translation initiation factor 2 subunit 2 isoform X1 [K03238]
* Su(var)3-9 (108629052): eukaryotic translation initiation factor 2 subunit 3, Y-linked [K03242]
* eIF2Balpha (108623781): translation initiation factor eIF-2B subunit alpha isoform X1 [K03239]
* eIF2Bbeta (108626608): translation initiation factor eIF-2B subunit beta [K03754]
* eIF2Bgamma (108622598): translation initiation factor eIF-2B subunit gamma [K03241]
* eIF2Bdelta (108630882): translation initiation factor eIF-2B subunit delta isoform X1 [K03680]
* eIF2Bepsilon (108631460): translation initiation factor eIF-2B subunit epsilon [K03240]
* 108622678: serine/threonine-protein phosphatase PP1-beta catalytic subunit isoform X1 [K06269; EC 3.1.3.16]
* 108624501: serine/threonine-protein phosphatase alpha-2 isoform [K06269; EC 3.1.3.16]
* crc (108622952): activating transcription factor of chaperone isoform X1 [K04374]
* Hsc70-5 (108622320): heat shock 70 kDa protein cognate 5 isoform X1 [K04043]
* 108633153: heat shock protein 60A-like [K04077; EC 5.6.1.7]
* Tor (108631239): serine/threonine-protein kinase mTOR isoform X1 [K07203; EC 2.7.11.1]
* raptor (108625095): regulatory-associated protein of mTOR isoform X1 [K07204]
* PRAS40 (108622323): uncharacterized protein LOC108622323 isoform X1 [K16184]
* Lst8 (108624592): target of rapamycin complex subunit lst8 [K08266]
* Tti1 (108631457): TELO2-interacting protein 1 homolog isoform X1 [K20403]
* 108623991: putative glutathione-specific gamma-glutamylcyclotransferase 2 [K07232; EC 4.3.2.7]
* 108629153: putative glutathione-specific gamma-glutamylcyclotransferase 2 [K07232; EC 4.3.2.7]
